Transport, Outer Membrane Porin in Anoxybacillus tepidamans PS2
Subsystem of EMBL GEMs Anoxybacillus tepidamans PS2, a genome-scale metabolic model of Anoxybacillus tepidamans PS2. It holds 58 reactions and 1 gene.
The model file names no subsystems; reactions are grouped by the subsystem or pathway that their identifiers have in BiGG, VMH, KEGG or MetaCyc, so a group may be only a fragment of its pathway.

1. LalaDgluMdap (tripeptide) transport via diffusion (extracellular to periplasm)
   L-alanine-D-glutamate-meso-2,6-diaminoheptanedioate [extracellular space] <=> L-alanine-D-glutamate-meso-2,6-diaminoheptanedioate [periplasm]

2. 4-aminobutyrate transport via diffusion (extracellular to periplasm)
   4-Aminobutanoate [extracellular space] <=> 4-Aminobutanoate [periplasm]

3. Acetoacetate transport via diffusion (extracellular to periplasm)
   Acetoacetate [extracellular space] <=> Acetoacetate [periplasm]

4. Acetate transport via diffusion (extracellular to periplasm)
   Acetate [extracellular space] <=> Acetate [periplasm]
   Genes: WP_027407881.1

5. GlcNAc-anhMurNAc transport via diffusion (extracellular to periplasm)
   N-Acetyl-D-glucosamine(anhydrous)N-Acetylmuramic acid [extracellular space] <=> N-Acetyl-D-glucosamine(anhydrous)N-Acetylmuramic acid [periplasm]

6. L-aspartate transport via diffusion (extracellular to periplasm)
   L-Aspartate [extracellular space] <=> L-Aspartate [periplasm]

7. Butyrate transport via diffusion (extracellular to periplasm)
   Butyrate (n-C4:0) [extracellular space] <=> Butyrate (n-C4:0) [periplasm]
   Genes: WP_027407881.1

8. Calcium (Ca+2) transport via diffusion (extracellular to periplasm), EC 3.6.3.8
   Calcium [extracellular space] <=> Calcium [periplasm]
   Genes: WP_027407881.1

9. Cadmium (Cd+2) transport via diffusion (extracellular to periplasm)
   Cadmium [extracellular space] <=> Cadmium [periplasm]
   Genes: WP_027407881.1

10. Chloride (Cl-1) transport via diffusion (extracellular to periplasm)
   Chloride [extracellular space] <=> Chloride [periplasm]
   Genes: WP_027407881.1

11. CO2 transport via diffusion (extracellular to periplasm)
   CO2 [extracellular space] <=> CO2 [periplasm]
   Genes: WP_027407881.1

12. Cobalt (Co+2) transport via diffusion (extracellular to periplasm)
   Co2+ [extracellular space] <=> Co2+ [periplasm]
   Genes: WP_027407881.1

13. Copper (Cu+2) transport via diffusion (extracellular to periplasm)
   Cu2+ [extracellular space] <=> Cu2+ [periplasm]
   Genes: WP_027407881.1

14. L-cysteine transport via diffusion (extracellular to periplasm)
   L-Cysteine [extracellular space] <=> L-Cysteine [periplasm]

15. Decanoate transport via diffusion (extracellular to periplasm)
   Decanoate (n-C10:0) [extracellular space] <=> Decanoate (n-C10:0) [periplasm]

16. Ethanol transport via diffusion (extracellular to periplasm)
   Ethanol [extracellular space] <=> Ethanol [periplasm]
   Genes: WP_027407881.1

17. Iron (II) transport via diffusion (extracellular to periplasm)
   Fe2+ [extracellular space] <=> Fe2+ [periplasm]
   Genes: WP_027407881.1

18. Iron (III) transport via diffusion (extracellular to periplasm)
   Fe3+ [extracellular space] <=> Fe3+ [periplasm]
   Genes: WP_027407881.1

19. Formate transport via diffusion (extracellular to periplasm)
   Formate [extracellular space] <=> Formate [periplasm]
   Genes: WP_027407881.1

20. Fumarate transport via diffusion (extracellular to periplasm)
   Fumarate [extracellular space] <=> Fumarate [periplasm]

21. D-glucuronat transport via diffusion (extracellular to periplasm)
   D-Glucuronate [extracellular space] <=> D-Glucuronate [periplasm]
   Genes: WP_027407881.1

22. Glycerol transport via diffusion (extracellular to periplasm)
   Glycerol [extracellular space] <=> Glycerol [periplasm]
   Genes: WP_027407881.1

23. H2O transport via diffusion (extracellular to periplasm)
   H2O [extracellular space] <=> H2O [periplasm]
   Genes: WP_027407881.1 (can also be spontaneous)

24. Hydrogen transport via diffusion (extracellular to periplasm)
   H2 [extracellular space] <=> H2 [periplasm]
   Genes: WP_027407881.1

25. Mercury (Hg+2) transport via diffusion (extracellular to periplasm)
   Hg2+ [extracellular space] <=> Hg2+ [periplasm]

26. Proton transport via diffusion (extracellular to periplasm)
   H+ [extracellular space] <=> H+ [periplasm]
   Genes: WP_027407881.1

27. Hexanoate transport via diffusion (extracellular to periplasm)
   Hexanoate (n-C6:0) [extracellular space] <=> Hexanoate (n-C6:0) [periplasm]

28. Hypoxanthine transport via diffusion (extracellular to periplasm)
   Hypoxanthine [extracellular space] <=> Hypoxanthine [periplasm]
   Genes: WP_027407881.1

29. L-isoleucine transport via diffusion (extracellular to periplasm)
   L-Isoleucine [extracellular space] <=> L-Isoleucine [periplasm]
   Genes: WP_027407881.1

30. L-alanyl-L-glutamate transport via diffusion (extracellular to periplasm)
   L-alanine-L-glutamate [extracellular space] <=> L-alanine-L-glutamate [periplasm]

31. L-leucine transport via diffusion (extracellular to periplasm)
   L-Leucine [extracellular space] <=> L-Leucine [periplasm]
   Genes: WP_027407881.1

32. L-lysine transport via diffusion (extracellular to periplasm)
   L-Lysine [extracellular space] <=> L-Lysine [periplasm]
   Genes: WP_027407881.1

33. Malate transport via diffusion (extracellular to periplasm)
   L-Malate [extracellular space] <=> L-Malate [periplasm]

34. Melibiose transport via diffusion (extracellular to periplasm)
   Melibiose [extracellular space] <=> Melibiose [periplasm]

35. Methanol transport via diffusion (extracellular to periplasm)
   Methanol [extracellular space] <=> Methanol [periplasm]
   Genes: WP_027407881.1

36. Magnesium (Mg+2) transport via diffusion (extracellular to periplasm)
   Magnesium [extracellular space] <=> Magnesium [periplasm]
   Genes: WP_027407881.1

37. Manganese (Mn+2) transport via diffusion (extracellular to periplasm)
   Mn2+ [extracellular space] <=> Mn2+ [periplasm]
   Genes: WP_027407881.1

38. Molybdate transport via diffusion (extracellular to periplasm)
   Molybdate [extracellular space] <=> Molybdate [periplasm]
   Genes: WP_027407881.1

39. Methanesulfonate transport via diffusion (extracellular to periplasm)
   Methanesulfonate [extracellular space] <=> Methanesulfonate [periplasm]
   Genes: WP_027407881.1

40. Sodium transport via diffusion (extracellular to periplasm)
   Sodium [extracellular space] <=> Sodium [periplasm]
   Genes: WP_027407881.1

41. Ammonia transport via diffusion (extracellular to periplasm)
   Ammonium [extracellular space] <=> Ammonium [periplasm]
   Genes: WP_027407881.1 (can also be spontaneous)

42. Nickel transport via diffusion (extracellular to periplasm)
   Nickel [extracellular space] <=> Nickel [periplasm]
   Genes: WP_027407881.1

43. Nitrite transport via diffusion (extracellular to periplasm)
   Nitrite [extracellular space] <=> Nitrite [periplasm]
   Genes: WP_027407881.1

44. Nitrate transport via diffusion (extracellular to periplasm)
   Nitrate [extracellular space] <=> Nitrate [periplasm]
   Genes: WP_027407881.1

45. Octanoate transport via diffusion (extracellular to periplasm)
   Octanoate (n-C8:0) [extracellular space] <=> Octanoate (n-C8:0) [periplasm]

46. Orotate transport via diffusion (extracellular to periplasm)
   Orotate [extracellular space] <=> Orotate [periplasm]

47. Phosphate transport via diffusion (extracellular to periplasm)
   Phosphate [extracellular space] <=> Phosphate [periplasm]
   Genes: WP_027407881.1

48. Propionate transport via diffusion
   Propionate (n-C3:0) [extracellular space] <=> Propionate (n-C3:0) [periplasm]
   Genes: WP_027407881.1

49. L-Prolinylglycine transport via diffusion (extracellular to periplasm)
   L-Prolinylglycine [extracellular space] <=> L-Prolinylglycine [periplasm]

50. Pyruvate transport via diffusion (extracellular to periplasm)
   Pyruvate [extracellular space] <=> Pyruvate [periplasm]
   Genes: WP_027407881.1

51. Raffinose transport transport via diffusion extracellular to periplasm
   Raffinose [extracellular space] <=> Raffinose [periplasm]

52. Ribose transport via diffusion (extracellular to periplasm)
   D-Ribose [extracellular space] <=> D-Ribose [periplasm]

53. Sulfate transport via diffusion (extracellular to periplasm)
   Sulfate [extracellular space] <=> Sulfate [periplasm]
   Genes: WP_027407881.1

54. Succinate transport via diffusion (extracellular to periplasm)
   Succinate [extracellular space] <=> Succinate [periplasm]

55. Taurine transport via diffusion (extracellular to periplasm)
   Taurine [extracellular space] <=> Taurine [periplasm]
   Genes: WP_027407881.1

56. L-valine transport via diffusion (extracellular to periplasm)
   L-Valine [extracellular space] <=> L-Valine [periplasm]
   Genes: WP_027407881.1

57. D-xylose transport via diffusion (extracellular to periplasm)
   D-Xylose [extracellular space] <=> D-Xylose [periplasm]

58. Zinc (Zn+2) transport via diffusion (extracellular to periplasm)
   Zinc [extracellular space] <=> Zinc [periplasm]
   Genes: WP_027407881.1